# Acarbose and validamycin biosynthesis - Pantoea eucalypti
KEGG pathway pey00525
Organism: Pantoea eucalypti (Prokaryotes > Bacteria > Enterobacteria > Pantoea)
The steps and any description are KEGG's general ones. This genome's genes are matched to them by orthology.
Class: Metabolism > Biosynthesis of other secondary metabolites

Reactions:
  D-Glucose 1-phosphate => dTDP-glucose. dTTP + D-Glucose 1-phosphate <=> Diphosphate + dTDP-glucose (R02328, EC 2.7.7.24). Catalysed by glucose-1-phosphate thymidylyltransferase: rfbA (EE896_06825), rfbA (EE896_18375).
  dTDP-glucose => dTDP-4-oxo-6-deoxy-D-glucose. dTDP-glucose <=> dTDP-4-oxo-6-deoxy-D-glucose + H2O (R06513, EC 4.2.1.46). Catalysed by dTDP-glucose 4,6-dehydratase: rfbB (EE896_06815), rffG (EE896_18380).

Compounds on the reference map, across all species:
D-Glucose 1-phosphate; dTDP-glucose; dTDP-4-amino-4,6-dideoxy-D-glucose; Acarbose; dTDP-4-oxo-6-deoxy-D-glucose; Validamycin A; 2-epi-5-epi-Valiolone; 2-epi-5-epi-Valiolone 7-phosphate; 5-epi-Valiolone 7-phosphate; 5-epi-Valiolone; 2-Keto-5-epi-valiolone; Valienone; Valienone 7-phosphate; Salbostatin; Cetoniacytone A; Validoxylamine A; alpha-D-Sedoheptulopyranose 7-phosphate; Acarbose 7IV-phosphate; 5-epi-Valiolol 7-phosphate; 1-epi-Valienol 7-phosphate; 1,7-Diphospho-1-epi-valienol; NDP-1-epi-valienol 7-phosphate; dTDP-acarviose-7-phosphate; 1-epi-Valienol 1-phosphate; NDP-1-epi-valienol; Salbostatin 6'-phosphate; Validamine 7-phosphate; Validone 7-phosphate; Validoxylamine A 7'-phosphate; 2-Amino-5-epi-valiolone; 2-Aminovalienone; Cetoniacytone B; Validamycin B; Valienol 1-phosphate; GDP-valienol; Valienol 7-phosphate

Related pathways:
  Pentose phosphate pathway; Amino sugar and nucleotide sugar metabolism
